Pathway: Arginine biosynthesis - Fervidobacterium riparium
KEGG pathway frr00220
Organism: Fervidobacterium riparium (Prokaryotes > Bacteria > Thermotogota > Fervidobacterium)
Derived from the reference map by orthology, which does not show that the pathway is active here.
Class: Metabolism > Amino acid metabolism

## Reactions
* Ammonia => L-Glutamine. ATP + L-Glutamate + Ammonia <=> ADP + Orthophosphate + L-Glutamine (R00253, EC 6.3.1.2). Catalysed by glutamine synthetase: IB67_02150, IB67_09950.
* Carbamoyl phosphate => L-Citrulline. Carbamoyl phosphate + L-Ornithine <=> Orthophosphate + L-Citrulline (R01398, EC 2.1.3.3). Catalysed by ornithine carbamoyltransferase: IB67_03925.
* L-Glutamate <=> Ammonia. L-Glutamate + NAD+ + H2O <=> 2-Oxoglutarate + Ammonia + NADH + H+ (R00243, EC 1.4.1.3). Catalysed by glutamate dehydrogenase (NAD(P)+): IB67_07630.
* Ammonia <=> Carbamoyl phosphate. ATP + Ammonia + HCO3- <=> ADP + Carbamoyl phosphate + H2O (R00150, EC 2.7.2.2). Catalysed by carbamate kinase: IB67_00015.
* L-Glutamate <=> Ammonia. L-Glutamate + NADP+ + H2O <=> 2-Oxoglutarate + Ammonia + NADPH + H+ (R00248, EC 1.4.1.3). Catalysed by glutamate dehydrogenase (NAD(P)+): IB67_07630.
* L-Glutamine => Ammonia. L-Glutamine + H2O <=> L-Glutamate + Ammonia (R00256, EC 3.5.1.2). Catalysed by phosphoribosylformylglycinamidine synthase subunit PurQ / glutaminase: IB67_07540.
* 2-Oxoglutarate => L-Glutamate. L-Aspartate + 2-Oxoglutarate <=> Oxaloacetate + L-Glutamate (R00355, EC 2.6.1.1). Catalysed by aspartate aminotransferase: IB67_08980, IB67_09770.
